Platelet activation, signaling and aggregation

Organism: Plasmodium falciparum
Source: Reactome R-PFA-76002; GO: platelet activation (GO:0030168)

Inferred computationally, by protein orthology, from the curated human pathway; names of forms and residue numbers follow that pathway's proteins.

PMID: 12681240, 2018971, 16543958, 12411949, 8704248, 1672265, 17059469, 11511514

Part of: Hemostasis
Contains the pathways:
- GP1b-IX-V activation signalling
- GPVI-mediated activation cascade
- Response to elevated platelet cytosolic Ca2+
- Effects of PIP2 hydrolysis

Participating genes (sub-pathways included) (29): 14-3-3I, ACT1, ACT2, FBPA, FP2A, FP2B, FP3, PF3D7_0219100, PF3D7_0314100.1, PF3D7_0403800, PF3D7_0422300, PF3D7_0623800, PF3D7_0630100, PF3D7_0722400, PF3D7_0728700, PF3D7_0805000, PF3D7_0903700, PF3D7_0930500, PF3D7_1013500, PF3D7_1120400, PF3D7_1121900, PF3D7_1127500, PF3D7_1229100, PF3D7_1242000, PF3D7_1349300, PF3D7_1433400, PF3D7_1471400, Q8I6V0, pTKL